Na+-translocating NADH dehydrogenase in Pontivivens ytuae MT2928

Genome GCF_015679265.1 (Alphaproteobacteria); 7 of 7 orthologous groups present.

- NqrA, Na+-transporting NADH:ubiquinone oxidoreductase, subunit NqrA (COG1726; EC 7.2.1.1): I0K15_RS04165 (WP_196104165.1, 404 aa)
- NqrB, Na+-transporting NADH:ubiquinone oxidoreductase, subunit NqrB (COG1805; EC 7.2.1.1): I0K15_RS04160 (WP_196104164.1, 261 aa)
- NqrC, Na+-transporting NADH:ubiquinone oxidoreductase, subunit NqrC (COG2869; EC 7.2.1.1): I0K15_RS04155 (WP_230374285.1, 261 aa)
- NqrD, Na+-transporting NADH:ubiquinone oxidoreductase, subunit NqrD (COG1347; EC 7.2.1.1): I0K15_RS04150 (WP_196104162.1, 217 aa)
- NqrE, Na+-transporting NADH:ubiquinone oxidoreductase, subunit NqrE (COG2209; EC 7.2.1.1): I0K15_RS04145 (WP_196104161.1, 199 aa)
- NqrF, Na+-transporting NADH:ubiquinone oxidoreductase, subunit NqrF (COG2871; EC 7.2.1.1): I0K15_RS04140 (WP_196104160.1, 406 aa)
- NqrM, Na+-NQR maturation protein NqrM (COG2991): I0K15_RS04130 (WP_196104158.1, 59 aa)
